Organism: Solanum lycopersicum
Source: MapMan bin assignment (MapMan store resource 539)

E2 ubiquitin-conjugating protein (5):
Solyc04g010030, Solyc01g111680, Solyc04g010010, LOC101250073, Solyc06g051140

E3 ubiquitin ligase (2):
- LOC101258521 (probable E3 ubiquitin-protein ligase BAH1-like 1)
- LOC101248613 (probable E3 ubiquitin-protein ligase BAH1-like 1)

MapMan bin: Nutrient uptake > phosphorus assimilation > phosphate homeostasis
Identifier: 25.3.3
Parent bin: Nutrient uptake > phosphorus assimilation
Child terms with annotated genes: Nutrient uptake > phosphorus assimilation > phosphate homeostasis > E2 ubiquitin-conjugating protein (PHO2) (5); Nutrient uptake > phosphorus assimilation > phosphate homeostasis > E3 ubiquitin ligase (NLA) (2)
